AGORA2 Bacteroides caccae ERR1022460: Transport, periplasmatic (part 2 of 2)
Organism: Bacteroides caccae ERR1022460
301 reactions.

153. Homogalacturonan, 100 galacturonate residues. Assumed to be methylated/ acetylated in every 5th residue. Citrus HG consists of 7... <Preview truncated at 128 characters>
   Homogalacturonan, 100 galacturonate residues. Assumed to be methylated/ acetylated in every 5th residue. Citrus HG consists of 7... <Preview truncated at 128 characters> [extracellular space] <-> Homogalacturonan, 100 galacturonate residues. Assumed to be methylated/ acetylated in every 5th residue. Citrus HG consists of 7... <Preview truncated at 128 characters> [periplasm]

154. proton diffusion extracellular to periplasm
   H+ [extracellular space] <-> H+ [periplasm]

155. L-iduronate diffusion extracellular to periplasm
   L-iduronate [extracellular space] <-> L-iduronate [periplasm]

156. L-isoleucine diffusion extracellular to periplasm
   L-isoleucine [extracellular space] <-> L-isoleucine [periplasm]

157. L-isoleucine reversible transport via proton symport, periplasmatic
   H+ [periplasm] + L-isoleucine [periplasm] <-> H+ [cytosol] + L-isoleucine [cytosol]

158. Inosine diffusion extracellular to periplasm
   Inosine [extracellular space] <-> Inosine [periplasm]

159. Inosine Transport in via Proton Symport, Reversible, periplasmatic
   H+ [periplasm] + Inosine [periplasm] <-> H+ [cytosol] + Inosine [cytosol]

160. Chicory inulin, 30 monosaccharide units (29 fru, 1 glc) on average diffusion extracellular to periplasm
   Chicory inulin [extracellular space] <-> Chicory inulin [periplasm]

161. Isobutyrate, 2-Methylpropanoate diffusion extracellular to periplasm
   Isobutyrate, 2-Methylpropanoate [extracellular space] <-> Isobutyrate, 2-Methylpropanoate [periplasm]

162. Isobutyrate transport via proton symport, periplasmatic
   H+ [periplasm] + Isobutyrate, 2-Methylpropanoate [periplasm] <-> H+ [cytosol] + Isobutyrate, 2-Methylpropanoate [cytosol]

163. Isocaproate diffusion extracellular to periplasm
   Isocaproate [extracellular space] <-> Isocaproate [periplasm]

164. Isocaproate transport via proton symport, periplasmatic
   H+ [periplasm] + Isocaproate [periplasm] <-> H+ [cytosol] + Isocaproate [cytosol]

165. Isovalerate, 3-Methylbutanoate diffusion extracellular to periplasm
   Isovalerate, 3-Methylbutanoate [extracellular space] <-> Isovalerate, 3-Methylbutanoate [periplasm]

166. Isovalerate transport via proton symport, periplasmatic
   H+ [periplasm] + Isovalerate, 3-Methylbutanoate [periplasm] <-> H+ [cytosol] + Isovalerate, 3-Methylbutanoate [cytosol]

167. Kestopentaose (4 fru, 1 glc inulin-type fructo-oligosaccharide) diffusion extracellular to periplasm
   Kestopentaose (4 fru, 1 glc inulin-type fructo-oligosaccharide) [extracellular space] <-> Kestopentaose (4 fru, 1 glc inulin-type fructo-oligosaccharide) [periplasm]

168. Kestotetraose (3 fru, 1 glc inulin-type fructo-oligosaccharide) diffusion extracellular to periplasm
   Kestotetraose (3 fru, 1 glc inulin-type fructo-oligosaccharide) [extracellular space] <-> Kestotetraose (3 fru, 1 glc inulin-type fructo-oligosaccharide) [periplasm]

169. Kestose (2 fru, 1 glc inulin-type fructo-oligosaccharide) diffusion extracellular to periplasm
   Kestose (2 fru, 1 glc inulin-type fructo-oligosaccharide) [extracellular space] <-> Kestose (2 fru, 1 glc inulin-type fructo-oligosaccharide) [periplasm]

170. potassium diffusion extracellular to periplasm
   potassium [extracellular space] <-> potassium [periplasm]

171. potassium transport via uniport reversible (facilitated diffusion), periplasmatic
   potassium [periplasm] <-> potassium [cytosol]

172. potassium proton antiporter irreversible, periplasmatic
   H+ [periplasm] + potassium [cytosol] -> H+ [cytosol] + potassium [periplasm]

173. D-lactate diffusion extracellular to periplasm
   D-lactate [extracellular space] <-> D-lactate [periplasm]

174. D-Lactate Transport via Proton Symport, periplasmatic
   H+ [periplasm] + D-lactate [periplasm] <-> H+ [cytosol] + D-lactate [cytosol]

175. L-lactate diffusion extracellular to periplasm
   L-lactate [extracellular space] <-> L-lactate [periplasm]

176. L-Lactate Reversible Transport via Proton Symport, periplasmatic
   H+ [periplasm] + L-lactate [periplasm] <-> H+ [cytosol] + L-lactate [cytosol]

177. Lactose diffusion extracellular to periplasm
   Lactose [extracellular space] <-> Lactose [periplasm]

178. lactose transport via ABC system (import), periplasmatic
   ATP [cytosol] + H2O [cytosol] + Lactose [periplasm] -> ADP [cytosol] + H+ [cytosol] + Lactose [cytosol] + phosphate [cytosol]

179. L-leucine diffusion extracellular to periplasm
   L-leucine [extracellular space] <-> L-leucine [periplasm]

180. L-leucine reversible transport via proton symport, periplasmatic
   H+ [periplasm] + L-leucine [periplasm] <-> H+ [cytosol] + L-leucine [cytosol]

181. L-lysine diffusion extracellular to periplasm
   L-lysine [extracellular space] <-> L-lysine [periplasm]

182. L-lysine transport out via proton antiport reversible, periplasmatic
   H+ [periplasm] + L-lysine [cytosol] <-> H+ [cytosol] + L-lysine [periplasm]

183. Maltose diffusion extracellular to periplasm
   Maltose [extracellular space] <-> Maltose [periplasm]

184. maltose transport via ABC system, periplasmatic, EC 3.6.3.19
   ATP [cytosol] + H2O [cytosol] + Maltose [periplasm] -> ADP [cytosol] + H+ [cytosol] + Maltose [cytosol] + phosphate [cytosol]

185. mannotriose (beta-1,4) diffusion extracellular to periplasm
   mannotriose (beta-1,4) [extracellular space] <-> mannotriose (beta-1,4) [periplasm]

186. mannotriose transport via ABC transporter, periplasmatic
   ATP [cytosol] + H2O [cytosol] + mannotriose (beta-1,4) [periplasm] -> ADP [cytosol] + H+ [cytosol] + mannotriose (beta-1,4) [cytosol] + phosphate [cytosol]

187. D-Mannose diffusion extracellular to periplasm
   D-Mannose [extracellular space] <-> D-Mannose [periplasm]

188. mannose transport via ABC transporter, periplasmatic
   ATP [cytosol] + H2O [cytosol] + D-Mannose [periplasm] -> ADP [cytosol] + H+ [cytosol] + D-Mannose [cytosol] + phosphate [cytosol]

189. Melibiose diffusion extracellular to periplasm
   Melibiose [extracellular space] <-> Melibiose [periplasm]

190. melibiose transport via ABC system (import), periplasmatic
   ATP [cytosol] + H2O [cytosol] + Melibiose [periplasm] -> ADP [cytosol] + H+ [cytosol] + Melibiose [cytosol] + phosphate [cytosol]

191. methanol diffusion extracellular to periplasm
   methanol [extracellular space] <-> methanol [periplasm]

192. Methanol Diffusion, periplasmatic
   methanol [periplasm] <-> methanol [cytosol]

193. L-methionine diffusion extracellular to periplasm
   L-methionine [extracellular space] <-> L-methionine [periplasm]

194. L-methionine reversible transport via proton symport, periplasmatic
   H+ [periplasm] + L-methionine [periplasm] <-> H+ [cytosol] + L-methionine [cytosol]

195. magnesium diffusion extracellular to periplasm
   magnesium [extracellular space] <-> magnesium [periplasm]

196. magnesium transport via ABC system, periplasmatic
   ATP [cytosol] + H2O [cytosol] + magnesium [periplasm] -> ADP [cytosol] + H+ [cytosol] + magnesium [cytosol] + phosphate [cytosol]

197. magnesium transport in/out via permease (no H+), periplasmatic
   magnesium [cytosol] <-> magnesium [periplasm]

198. Menaquinone Secretion/ Uptake (Menaquinone 8), periplasmatic
   Menaquinone 8 [cytosol] <-> Menaquinone 8 [periplasm]

199. Menaquinone 8 diffusion extracellular to periplasm
   Menaquinone 8 [extracellular space] <-> Menaquinone 8 [periplasm]

200. Mn2+ diffusion extracellular to periplasm
   Mn2+ [extracellular space] <-> Mn2+ [periplasm]

201. manganese transport in via proton symport, periplasmatic
   H+ [periplasm] + Mn2+ [periplasm] -> H+ [cytosol] + Mn2+ [cytosol]

202. Sodium diffusion extracellular to periplasm
   Sodium [extracellular space] <-> Sodium [periplasm]

203. Nicotinic acid transport by proton symport reversible, periplasmatic
   H+ [cytosol] + Nicotinate [cytosol] <-> H+ [periplasm] + Nicotinate [periplasm]

204. Nicotinate diffusion extracellular to periplasm
   Nicotinate [extracellular space] <-> Nicotinate [periplasm]

205. Sodium Proton Antiporter (H:Na Is 1:1), periplasmatic
   H+ [periplasm] + Sodium [cytosol] <-> H+ [cytosol] + Sodium [periplasm]

206. Nicotinamide transport by proton symport reversible, periplasmatic
   H+ [cytosol] + Nicotinamide [cytosol] <-> H+ [periplasm] + Nicotinamide [periplasm]

207. Nicotinamide diffusion extracellular to periplasm
   Nicotinamide [extracellular space] <-> Nicotinamide [periplasm]

208. Transport of Ammonium ion, periplasmatic
   Ammonium [periplasm] <-> Ammonium [cytosol]

209. Ammonium diffusion extracellular to periplasm
   Ammonium [extracellular space] <-> Ammonium [periplasm]

210. O2 transport in via diffusion, periplasmatic
   O2 [periplasm] -> O2 [cytosol]

211. O2 diffusion extracellular to periplasm
   O2 [extracellular space] <-> O2 [periplasm]

212. octadecanoate (n-C18:0) diffusion extracellular to periplasm
   octadecanoate (n-C18:0) [extracellular space] <-> octadecanoate (n-C18:0) [periplasm]

213. Octadecanoate transport via proton symport, periplasmatic
   H+ [periplasm] + octadecanoate (n-C18:0) [periplasm] -> H+ [cytosol] + octadecanoate (n-C18:0) [cytosol]

214. Lead diffusion extracellular to periplasm
   Lead [extracellular space] <-> Lead [periplasm]

215. Lead (Pb+2) ABC transporter, periplasmatic
   ATP [cytosol] + H2O [cytosol] + Lead [cytosol] -> ADP [cytosol] + H+ [cytosol] + Lead [periplasm] + phosphate [cytosol]

216. pectins diffusion extracellular to periplasm
   pectins [extracellular space] <-> pectins [periplasm]

217. Protoheme diffusion extracellular to periplasm
   Protoheme [extracellular space] <-> Protoheme [periplasm]

218. Heme transport via ABC system, periplasmatic
   ATP [cytosol] + H2O [cytosol] + Protoheme [periplasm] -> ADP [cytosol] + H+ [cytosol] + Protoheme [cytosol] + phosphate [cytosol]

219. L-phenylalanine diffusion extracellular to periplasm
   L-phenylalanine [extracellular space] <-> L-phenylalanine [periplasm]

220. L-phenylalanine reversible transport via proton symport, periplasmatic
   H+ [periplasm] + L-phenylalanine [periplasm] <-> H+ [cytosol] + L-phenylalanine [cytosol]

221. phosphate transport via ABC system, periplasmatic
   ATP [cytosol] + H2O [cytosol] + phosphate [periplasm] -> ADP [cytosol] + H+ [cytosol] + 2 phosphate [cytosol]

222. PIt6b irreversible, periplasmatic
   H+ [periplasm] + phosphate [periplasm] -> H+ [cytosol] + phosphate [cytosol]

223. PIt7ir, periplasmatic
   3 Sodium [periplasm] + phosphate [periplasm] -> 3 Sodium [cytosol] + phosphate [cytosol]

224. hydrogenphosphate diffusion extracellular to periplasm
   phosphate [extracellular space] <-> phosphate [periplasm]

225. (R)-Pantothenate diffusion extracellular to periplasm
   (R)-Pantothenate [extracellular space] <-> (R)-Pantothenate [periplasm]

226. Pantothenate transport via ECF transporter, periplasmatic
   ATP [cytosol] + H2O [cytosol] + (R)-Pantothenate [periplasm] -> ADP [cytosol] + H+ [cytosol] + phosphate [cytosol] + (R)-Pantothenate [cytosol]

227. Propionate transport via proton symport reversible, periplasmatic
   H+ [cytosol] + Propionate [cytosol] <-> H+ [periplasm] + Propionate [periplasm]

228. propionate diffusion extracellular to periplasm
   Propionate [extracellular space] <-> Propionate [periplasm]

229. Diphosphate export via proton symport, periplasmatic
   H+ [cytosol] + Diphosphate [cytosol] -> H+ [periplasm] + Diphosphate [periplasm]

230. Diphosphate diffusion extracellular to periplasm
   Diphosphate [extracellular space] <-> Diphosphate [periplasm]

231. L-proline diffusion extracellular to periplasm
   L-proline [extracellular space] <-> L-proline [periplasm]

232. proline transporter, periplasmatic
   Sodium [periplasm] + L-proline [periplasm] <-> Sodium [cytosol] + L-proline [cytosol]

233. Putrescine diffusion extracellular to periplasm
   Putrescine [extracellular space] <-> Putrescine [periplasm]

234. Putrescine-ABC transport, periplasmatic, EC 3.6.3.31
   ATP [cytosol] + H2O [cytosol] + Putrescine [periplasm] -> ADP [cytosol] + H+ [cytosol] + phosphate [cytosol] + Putrescine [cytosol]

235. Pyridoxamine diffusion extracellular to periplasm
   Pyridoxamine [extracellular space] <-> Pyridoxamine [periplasm]

236. Pyridoxamine transport via ECF transporter, periplasmatic
   ATP [cytosol] + H2O [cytosol] + Pyridoxamine [periplasm] -> ADP [cytosol] + H+ [cytosol] + phosphate [cytosol] + Pyridoxamine [cytosol]

237. Pyridoxine diffusion extracellular to periplasm
   Pyridoxine [extracellular space] <-> Pyridoxine [periplasm]

238. Pyridoxine transport via ECF transporter, periplasmatic
   ATP [cytosol] + H2O [cytosol] + Pyridoxine [periplasm] -> ADP [cytosol] + H+ [cytosol] + phosphate [cytosol] + Pyridoxine [cytosol]

239. pyruvate diffusion extracellular to periplasm
   Pyruvate [extracellular space] <-> Pyruvate [periplasm]

240. Raffinose diffusion extracellular to periplasm
   Raffinose [extracellular space] <-> Raffinose [periplasm]

241. raffinose transport via ABC system (import), periplasmatic
   ATP [cytosol] + H2O [cytosol] + Raffinose [periplasm] -> ADP [cytosol] + H+ [cytosol] + phosphate [cytosol] + Raffinose [cytosol]

242. Potato rhamnogalacturonan I transport extracellular to periplasmatic
   Potato rhamnogalacturonan I, MW assumed ~200000, 62 galur, 20 rmn, 12 gal, 3 arab-L, 1 xyl-D (www.megazyme.com, PMID: 16661590) [extracellular space] <-> Potato rhamnogalacturonan I, MW assumed ~200000, 62 galur, 20 rmn, 12 gal, 3 arab-L, 1 xyl-D (www.megazyme.com, PMID: 16661590) [periplasm]

243. Riboflavin diffusion extracellular to periplasm
   Riboflavin [extracellular space] <-> Riboflavin [periplasm]

244. riboflavin transport in via proton symport reversible, periplasmatic
   H+ [periplasm] + Riboflavin [periplasm] <-> H+ [cytosol] + Riboflavin [cytosol]

245. D-ribose diffusion extracellular to periplasm
   D-ribose [extracellular space] <-> D-ribose [periplasm]

246. D-ribose transport via ABC system, periplasmatic, EC 3.6.3.17
   ATP [cytosol] + H2O [cytosol] + D-ribose [periplasm] -> ADP [cytosol] + H+ [cytosol] + phosphate [cytosol] + D-ribose [cytosol]

247. L-Rhamnose diffusion extracellular to periplasm
   L-Rhamnose [extracellular space] <-> L-Rhamnose [periplasm]

248. L-rhamnose transport via proton symport, periplasmatic
   H+ [periplasm] + L-Rhamnose [periplasm] <-> H+ [cytosol] + L-Rhamnose [cytosol]

249. Salicin diffusion extracellular to periplasm
   Salicin [extracellular space] <-> Salicin [periplasm]

250. salicin transport via PEP:Pyr PTS, periplasmatic
   Phosphoenolpyruvate [cytosol] + Salicin [periplasm] -> Pyruvate [cytosol] + Salicin 6-phosphate [cytosol]

251. L-serine diffusion extracellular to periplasm
   L-serine [extracellular space] <-> L-serine [periplasm]

252. L-serine reversible transport via proton symport, periplasmatic
   H+ [periplasm] + L-serine [periplasm] <-> H+ [cytosol] + L-serine [cytosol]

253. protein-linked serine or threonine residue (O-glycosylation site) diffusion extracellular to periplasm
   protein-linked serine or threonine residue (O-glycosylation site) [extracellular space] <-> protein-linked serine or threonine residue (O-glycosylation site) [periplasm]

254. Siroheme diffusion extracellular to periplasm
   Siroheme [extracellular space] <-> Siroheme [periplasm]

255. Siroheme transport via ABC system, periplasmatic
   ATP [cytosol] + H2O [cytosol] + Siroheme [periplasm] -> ADP [cytosol] + H+ [cytosol] + phosphate [cytosol] + Siroheme [cytosol]

256. sulfate diffusion extracellular to periplasm
   sulfate [extracellular space] <-> sulfate [periplasm]

257. sulfate transport in via proton symport, periplasmatic
   H+ [periplasm] + sulfate [periplasm] <-> H+ [cytosol] + sulfate [cytosol]

258. Spermidine diffusion extracellular to periplasm
   Spermidine [extracellular space] <-> Spermidine [periplasm]

259. spermidine transport via ABC system, periplasmatic, EC 3.6.3.31
   ATP [cytosol] + H2O [cytosol] + Spermidine [periplasm] -> ADP [cytosol] + H+ [cytosol] + phosphate [cytosol] + Spermidine [cytosol]

260. sialyl-Tn antigen diffusion extracellular to periplasm
   sialyl-Tn antigen [extracellular space] <-> sialyl-Tn antigen [periplasm]

261. starch, structure 1 (1,6-{7[1,4-Glc], 4[1,4-Glc]}) diffusion extracellular to periplasm
   starch, structure 1 (1,6-{7[1,4-Glc], 4[1,4-Glc]}) [extracellular space] <-> starch, structure 1 (1,6-{7[1,4-Glc], 4[1,4-Glc]}) [periplasm]

262. starch, structure 2 (1,6-{2[1,4-Glc], [1,4-Glc]}) diffusion extracellular to periplasm
   starch, structure 2 (1,6-{2[1,4-Glc], [1,4-Glc]}) [extracellular space] <-> starch, structure 2 (1,6-{2[1,4-Glc], [1,4-Glc]}) [periplasm]

263. Stachyose diffusion extracellular to periplasm
   Stachyose [extracellular space] <-> Stachyose [periplasm]

264. stachyose transport via ABC system (import), periplasmatic
   ATP [cytosol] + H2O [cytosol] + Stachyose [periplasm] -> ADP [cytosol] + H+ [cytosol] + phosphate [cytosol] + Stachyose [cytosol]

265. sialyl-T antigen diffusion extracellular to periplasm
   sialyl-T antigen [extracellular space] <-> sialyl-T antigen [periplasm]

266. Succinate diffusion extracellular to periplasm
   Succinate [extracellular space] <-> Succinate [periplasm]

267. succinate transport via proton symport, periplasmatic
   H+ [periplasm] + Succinate [periplasm] <-> H+ [cytosol] + Succinate [cytosol]

268. Sucrose diffusion extracellular to periplasm
   Sucrose [extracellular space] <-> Sucrose [periplasm]

269. sucrose transport in via proton symport, periplasmatic
   H+ [periplasm] + Sucrose [periplasm] -> H+ [cytosol] + Sucrose [cytosol]

270. Thiamin diffusion extracellular to periplasm
   Thiamin [extracellular space] <-> Thiamin [periplasm]

271. thiamine transport via ABC system, periplasmatic
   ATP [cytosol] + H2O [cytosol] + Thiamin [periplasm] -> ADP [cytosol] + H+ [cytosol] + phosphate [cytosol] + Thiamin [cytosol]

272. L-threonine diffusion extracellular to periplasm
   L-threonine [extracellular space] <-> L-threonine [periplasm]

273. L-threonine reversible transport via proton symport, periplasmatic
   H+ [periplasm] + L-threonine [periplasm] <-> H+ [cytosol] + L-threonine [cytosol]

274. Thymidine diffusion extracellular to periplasm
   Thymidine [extracellular space] <-> Thymidine [periplasm]

275. Thymidine Transport in via Proton Symport Reversible, periplasmatic
   H+ [periplasm] + Thymidine [periplasm] <-> H+ [cytosol] + Thymidine [cytosol]

276. Tn antigen diffusion extracellular to periplasm
   Tn antigen [extracellular space] <-> Tn antigen [periplasm]

277. Trehalose diffusion extracellular to periplasm
   Trehalose [extracellular space] <-> Trehalose [periplasm]

278. trehalose  transport via ABC system, periplasmatic
   ATP [cytosol] + H2O [cytosol] + Trehalose [periplasm] -> ADP [cytosol] + H+ [cytosol] + phosphate [cytosol] + Trehalose [cytosol]

279. L-tryptophan diffusion extracellular to periplasm
   L-tryptophan [extracellular space] <-> L-tryptophan [periplasm]

280. L-tryptophan reversible transport via proton symport, periplasmatic
   H+ [periplasm] + L-tryptophan [periplasm] <-> H+ [cytosol] + L-tryptophan [cytosol]

281. tetradecanoate (n-C14:0) diffusion extracellular to periplasm
   tetradecanoate (n-C14:0) [extracellular space] <-> tetradecanoate (n-C14:0) [periplasm]

282. Tetradecanoate transport via proton symport, periplasmatic
   H+ [periplasm] + tetradecanoate (n-C14:0) [periplasm] -> H+ [cytosol] + tetradecanoate (n-C14:0) [cytosol]

283. L-tyrosine diffusion extracellular to periplasm
   L-tyrosine [extracellular space] <-> L-tyrosine [periplasm]

284. L-tyrosine reversible transport via proton symport, periplasmatic
   H+ [periplasm] + L-tyrosine [periplasm] <-> H+ [cytosol] + L-tyrosine [cytosol]

285. T antigen (core 1) diffusion extracellular to periplasm
   T antigen (core 1) [extracellular space] <-> T antigen (core 1) [periplasm]

286. uracil diffusion extracellular to periplasm
   uracil [extracellular space] <-> uracil [periplasm]

287. uracil transport in via proton symport, periplasmatic
   H+ [periplasm] + uracil [periplasm] -> H+ [cytosol] + uracil [cytosol]

288. Urea diffusion extracellular to periplasm
   Urea [extracellular space] <-> Urea [periplasm]

289. Urea Transport via Facilitate Diffusion, periplasmatic
   Urea [periplasm] <-> Urea [cytosol]

290. Uridine diffusion extracellular to periplasm
   Uridine [extracellular space] <-> Uridine [periplasm]

291. Uridine Transport in via Proton Symport Reversible, periplasmatic
   H+ [periplasm] + Uridine [periplasm] <-> H+ [cytosol] + Uridine [cytosol]

292. L-valine diffusion extracellular to periplasm
   L-valine [extracellular space] <-> L-valine [periplasm]

293. L-valine reversible transport via proton symport, periplasmatic
   H+ [periplasm] + L-valine [periplasm] <-> H+ [cytosol] + L-valine [cytosol]

294. Xanthine diffusion extracellular to periplasm
   Xanthine [extracellular space] <-> Xanthine [periplasm]

295. xanthine transport in via proton symport, periplasmatic
   H+ [periplasm] + Xanthine [periplasm] -> H+ [cytosol] + Xanthine [cytosol]

296. aldehydo-D-xylose diffusion extracellular to periplasm
   aldehydo-D-xylose [extracellular space] <-> aldehydo-D-xylose [periplasm]

297. D-xylose transport via ABC system, periplasmatic
   ATP [cytosol] + H2O [cytosol] + aldehydo-D-xylose [periplasm] -> ADP [cytosol] + H+ [cytosol] + phosphate [cytosol] + aldehydo-D-xylose [cytosol]

298. D-Xylose Reversible Transport, periplasmatic
   aldehydo-D-xylose [periplasm] <-> aldehydo-D-xylose [cytosol]

299. Zinc diffusion extracellular to periplasm
   Zinc [extracellular space] <-> Zinc [periplasm]

300. zinc transport via ABC system, periplasmatic, EC 3.6.3.5
   ATP [cytosol] + H2O [cytosol] + Zinc [periplasm] -> ADP [cytosol] + H+ [cytosol] + phosphate [cytosol] + Zinc [cytosol]

301. Diffusion, periplasmatic
   Pyridoxal 5-phosphate [periplasm] <-> Pyridoxal 5-phosphate [cytosol]